Membrane Metabolism in Prosthecomicrobium hirschii 16
Subsystem of EMBL GEMs Prosthecomicrobium hirschii 16, a genome-scale metabolic model of Prosthecomicrobium hirschii 16. It holds 10 reactions.
The model file names no subsystems; reactions are grouped by the subsystem or pathway that their identifiers have in BiGG, VMH, KEGG or MetaCyc, so a group may be only a fragment of its pathway.

reaction | equation | compartment | EC | gene rule | PMID
FASm220 | 3 H+ + (S)-Methylmalonyl-CoA + 2 NADPH + Arachidic acid => CO2 + CoA + H2O + 2 NADP+ + Methyl behenic acid | cytosol | - | - | -
FASm240 | 3 H+ + (S)-Methylmalonyl-CoA + 2 NADPH + Methyl behenic acid => CO2 + CoA + H2O + 2 NADP+ + Dimethyl lignoceric acid | cytosol | - | - | -
FASm260 | 3 H+ + (S)-Methylmalonyl-CoA + 2 NADPH + Dimethyl lignoceric acid => CO2 + CoA + H2O + 2 NADP+ + Tri-methyl hexacosanoate | cytosol | - | - | -
FASm280 | 3 H+ + (S)-Methylmalonyl-CoA + 2 NADPH + Tri-methyl hexacosanoate => CO2 + CoA + H2O + 2 NADP+ + Tetra-methyl octacosanoate | cytosol | - | - | -
PDIMAS | 2 H+ + 2 Tetra-methyl octacosanoate + Phthiocerol A => 2 H2O + Phthiocerol dimycocerosate A (Mtb) | cytosol | - | - | -
GGLUCT2 | 5 L Glutamyl L alanine => L-Alanine + 5-Oxoproline | cytosol | - | - | -
PREPTHS | 14 H+ + 2 Malonyl-CoA + 2 (S)-Methylmalonyl-CoA + 10 NADPH + Eicosanoyl-ACP (n-C20:0) => 2 CO2 + 4 CoA + 5 H2O + 10 NADP+ + Phthiocerol precursor bound ACP | cytosol | - | - | -
PREPHACPH | H2O + Phthiocerol precursor bound ACP => Acyl carrier protein + H+ + Phthiocerol precursor | cytosol | - | - | -
PHTHDLS | H+ + Phthiocerol precursor => CO2 + Phthiodolone | cytosol | - | - | -
PHTHS | S-Adenosyl-L-methionine + NADPH + Phthiodolone => S-Adenosyl-L-homocysteine + NADP+ + Phthiocerol A | cytosol | - | - | -